DTDP-L-rhamnose biosynthesis in Paraglaciecola hydrolytica

Class: Carbohydrate biosynthesis. Proteins placed by automatic annotation (unreviewed entries).

Member: dTDP-4-dehydrorhamnose 3,5-epimerase (EC 5.1.3.13). Genes: AX660_21105 (A0A148KLN4)
  dTDP-4-dehydro-6-deoxy-alpha-D-glucose = dTDP-4-dehydro-beta-L-rhamnose [RHEA:16969]
Member: dTDP-4-dehydrorhamnose reductase (EC 1.1.1.133). Genes: AX660_21110 (A0A148KLW6)
  dTDP-beta-L-rhamnose + NADP(+) = dTDP-4-dehydro-beta-L-rhamnose + NADPH + H(+) [RHEA:21796]
